GMP biosynthesis via salvage pathway in Azospirillum humicireducens

Class: Purine metabolism. Proteins placed by automatic annotation (unreviewed entries).

Sub-pathway: GMP from guanine
Step 1 of 1: hypoxanthine phosphoribosyltransferase (EC 2.4.2.8); xanthine phosphoribosyltransferase (EC 2.4.2.22). Genes: gpt (A6A40_14565, A0A160JIK7)
  GMP + diphosphate = guanine + 5-phospho-alpha-D-ribose 1-diphosphate [RHEA:25424]
  IMP + diphosphate = hypoxanthine + 5-phospho-alpha-D-ribose 1-diphosphate [RHEA:17973]
  XMP + diphosphate = xanthine + 5-phospho-alpha-D-ribose 1-diphosphate [RHEA:10800]
